L-tryptophan biosynthesis in Candidatus Thermokryptus mobilis

Class: Amino-acid biosynthesis. Proteins placed by automatic annotation (unreviewed entries).

Sub-pathway: L-tryptophan from chorismate
Step 1 of 5: anthranilate synthase (EC 4.1.3.27). Genes: trpE (JGI1_01144, A0A0S4N1E3)
  chorismate + L-glutamine = anthranilate + pyruvate + L-glutamate + H(+) [RHEA:21732]
Step 2 of 5: anthranilate phosphoribosyltransferase (EC 2.4.2.18). Genes: trpD (JGI1_00507, A0A0S4MXB9)
  N-(5-phospho-beta-D-ribosyl)anthranilate + diphosphate = 5-phospho-alpha-D-ribose 1-diphosphate + anthranilate [RHEA:11768]
Step 3 of 5: phosphoribosylanthranilate isomerase (EC 5.3.1.24). Genes: trpF (JGI1_00504, A0A0S4MVA6)
  N-(5-phospho-beta-D-ribosyl)anthranilate = 1-(2-carboxyphenylamino)-1-deoxy-D-ribulose 5-phosphate [RHEA:21540]
Step 4 of 5: indole-3-glycerol-phosphate synthase (EC 4.1.1.48). Genes: trpC (JGI1_00505, A0A0S4MVB5)
  1-(2-carboxyphenylamino)-1-deoxy-D-ribulose 5-phosphate + H(+) = (1S,2R)-1-C-(indol-3-yl)glycerol 3-phosphate + CO2 + H2O [RHEA:23476]
Step 5 of 5: tryptophan synthase (EC 4.2.1.20). Genes: trpB (JGI1_00503, A0A0S4MU99), trpB (JGI1_01230, A0A0S4N3B7), trpA (JGI1_02057, A0A0S4NBQ9)
  (1S,2R)-1-C-(indol-3-yl)glycerol 3-phosphate + L-serine = D-glyceraldehyde 3-phosphate + L-tryptophan + H2O [RHEA:10532]
